infective endocarditis
Mus musculus, Rat Genome Database disease ontology annotations

An endocarditis that is characterized by inflammation of the endocardium caused by infectious agents.

Identifier: DOID:0060000
Synonyms: infective endocarditides
Parent terms: is a endocarditis; is a bacterial infectious disease; is a fungal infectious disease
Evidence codes: ISO sequence orthology

Genes annotated directly (1):
- Tlr6 (toll-like receptor 6): susceptibility, ISO PMID:25213166
